Hydrogen sulfide biosynthesis in Flavobacterium chilense

Class: Sulfur metabolism. Proteins placed by automatic annotation (unreviewed entries).

Sub-pathway: sulfite from sulfate
Step 2 of 3: adenylyl-sulfate kinase (EC 2.7.1.25). Genes: SAMN05444484_107215 (A0A1M7K7Z6)
  adenosine 5'-phosphosulfate + ATP = 3'-phosphoadenylyl sulfate + ADP + H(+) [RHEA:24152]
